MapMan bin: Photosynthesis > photophosphorylation > photosystem II > assembly > assembly factor (Psb29)
Species: Vaccinium macrocarpon
Database: MapMan bin assignment (PLAZA 5.0)
Identifier: 1.1.1.3.10
Parent bin: Photosynthesis > photophosphorylation > photosystem II > assembly

Genes assigned to this bin (1):
- vmacro12257
